adenine and adenosine salvage II

Organism: Linum usitatissimum
Source: FlaxCyc enzyme list, placed on PMN pathways by enzyme name (computationally predicted pathway/genome database)

Steps:
1. H2O + adenosine => D-ribofuranose + adenine (EC 3.2.2.7; ADENOSINE-NUCLEOSIDASE-RXN)
   enzyme: adenosine nucleosidase, encoded by LUS10033998.G, LUS10012778.G, LUS10041248.G
2. adenine + 5-phospho-α-D-ribose 1-diphosphate => AMP + diphosphate (EC 2.4.2.7; ADENPRIBOSYLTRAN-RXN)
   enzyme: adenine phosphoribosyltransferase, encoded by LUS10018695.G, LUS10001497.G, LUS10032249.G, LUS10024612.G, LUS10004344.G, LUS10002924.G, LUS10007757.G

Genes (10): LUS10033998.G, LUS10012778.G, LUS10041248.G, LUS10018695.G, LUS10001497.G, LUS10032249.G, LUS10024612.G, LUS10004344.G, LUS10002924.G, LUS10007757.G

Identifier: PWY-6605
Synonyms: adenosine nucleosides salvage II
Pathway class: Adenine and Adenosine Salvage
Linked pathways: adenosine -> adenosine nucleotides degradation II
Evidence in the reference record: experimental

Summary (from the reference record of this pathway):
Adenosine nucleotides can be synthesized de novo. In that route AMP (AMP) is synthesized via inosine-5'-phosphate (IMP) and adenylo-succinate, which is converted to AMP by the action of adenylosuccinate lyase (see adenosine nucleotides de novo biosynthesis). Note that the free base adenine or the ribonucleoside adenosine are not produced via the de novo pathway. Many organisms can also recycle adenosine nucleotides by a combination of degradation and salvage pathways. The degradation pathways are responsible for the conversion of the nucleotides to the nucleoside (adenosine) and free base form (adenine), and further degradation to compounds that can be catabolized to basic building blocks (for example, see adenosine nucleotides degradation II). The pathway described here is found in both prokaryotic and eukaryotic organisms. In it the purine nucleoside is first hydrolyzed to ribose and an adenine base by nucleoside hydrolases. The bases are then converted to the mononucleotide form AMP by adenine-guanine phosphoribosyltransferase, which utilizes 5-phospho-α-D-ribose 1-diphosphate. The pathway has been described in both prokaryotes [PMID 4328693, 11027694] and green plants [PMID 861230, 12010467]. Other routes from adenosine to AMP are described in adenine and adenosine salvage I and adenine and adenosine salvage VI.
